Vancomycin resistance - Ottowia testudinis
KEGG pathway otd01502
Organism: Ottowia testudinis (Prokaryotes > Bacteria > Betaproteobacteria > Ottowia)
The steps and any description are KEGG's general ones. This genome's genes are matched to them by orthology.
Class: Human Diseases > Drug resistance: antimicrobial

## Genes
J1M35_17755: D-alanine--D-alanine ligase [K01921; EC 6.3.2.4]
alr (J1M35_02290): alanine racemase [K01775; EC 5.1.1.1]
murF (J1M35_17785): UDP-N-acetylmuramoyl-tripeptide--D-alanyl-D-alanine ligase [K01929; EC 6.3.2.10]
J1M35_17780: phospho-N-acetylmuramoyl-pentapeptide-transferase [K01000; EC 2.7.8.13]
murG (J1M35_17765): undecaprenyldiphospho-muramoylpentapeptide beta-N-acetylglucosaminyltransferase [K02563; EC 2.4.1.227]
